Valine, leucine and isoleucine degradation - Cebus imitator (Panamanian white-faced capuchin)
KEGG pathway cimi00280
Organism: Cebus imitator (Panamanian white-faced capuchin) (Eukaryotes > Animals > Mammals > Primates)
Derived from the reference map by orthology, which does not show that the pathway is active here.
Class: Metabolism > Amino acid metabolism

[Leucine degradation, leucine => acetoacetate + acetyl-CoA (module M00036, complete in this genome)]
Step 1: L-Leucine <=> 4-Methyl-2-oxopentanoate. L-Leucine + 2-Oxoglutarate <=> 4-Methyl-2-oxopentanoate + L-Glutamate (R01090, EC 2.6.1.42). Catalysed by branched-chain amino acid aminotransferase: BCAT2 (108283898), BCAT1 (108300268).
Step 2: 4-Methyl-2-oxopentanoate + Enzyme N6-(lipoyl)lysine => [Dihydrolipoyllysine-residue (2-methylpropanoyl)transferase] S-(3-methylbutanoyl)dihydrolipoyllysine. 4-Methyl-2-oxopentanoate + Thiamin diphosphate <=> 3-Methyl-1-hydroxybutyl-ThPP + CO2 (R07601, EC 1.2.4.4). Catalysed by 2-oxoisovalerate dehydrogenase E1 component subunit alpha: BCKDHA (108285657); 2-oxoisovalerate dehydrogenase E1 component subunit beta: BCKDHB (108309872). Then: 3-Methyl-1-hydroxybutyl-ThPP + Enzyme N6-(lipoyl)lysine <=> [Dihydrolipoyllysine-residue (2-methylpropanoyl)transferase] S-(3-methylbutanoyl)dihydrolipoyllysine + Thiamin diphosphate (R07602, EC 1.2.4.4). Catalysed by 2-oxoisovalerate dehydrogenase E1 component subunit alpha: BCKDHA; 2-oxoisovalerate dehydrogenase E1 component subunit beta: BCKDHB.
Step 3: [Dihydrolipoyllysine-residue (2-methylpropanoyl)transferase] S-(3-methylbutanoyl)dihydrolipoyllysine => 3-Methylbutanoyl-CoA + Enzyme N6-(dihydrolipoyl)lysine. 3-Methylbutanoyl-CoA + Enzyme N6-(dihydrolipoyl)lysine <=> CoA + [Dihydrolipoyllysine-residue (2-methylpropanoyl)transferase] S-(3-methylbutanoyl)dihydrolipoyllysine (R04097, EC 2.3.1.168). Catalysed by 2-oxoisovalerate dehydrogenase E2 component (dihydrolipoyl transacylase): DBT (108317278).
Step 4: Enzyme N6-(dihydrolipoyl)lysine => Enzyme N6-(lipoyl)lysine. Enzyme N6-(dihydrolipoyl)lysine + NAD+ <=> Enzyme N6-(lipoyl)lysine + NADH + H+ (R07618, EC 1.8.1.4). Catalysed by dihydrolipoyl dehydrogenase: DLD (108316759).
Step 5: From the product of step 3: 3-Methylbutanoyl-CoA => 3-Methylcrotonyl-CoA. 3-Methylbutanoyl-CoA + FAD <=> 3-Methylcrotonyl-CoA + FADH2 (R04095, EC 1.3.8.4, 1.3.8.7). Catalysed by acyl-CoA dehydrogenase: ACADM (108306538); isovaleryl-CoA dehydrogenase: IVD (108306148).
Step 6: 3-Methylcrotonyl-CoA => 3-Methylglutaconyl-CoA. ATP + 3-Methylcrotonyl-CoA + HCO3- <=> ADP + Orthophosphate + 3-Methylglutaconyl-CoA (R04138, EC 6.4.1.4). Catalysed by 3-methylcrotonyl-CoA carboxylase alpha subunit: 108311040; 3-methylcrotonyl-CoA carboxylase beta subunit: MCCC2 (108303679).
Step 7: 3-Methylglutaconyl-CoA <=> (S)-3-Hydroxy-3-methylglutaryl-CoA. (S)-3-Hydroxy-3-methylglutaryl-CoA <=> 3-Methylglutaconyl-CoA + H2O (R02085, EC 4.2.1.18). Catalysed by methylglutaconyl-CoA hydratase: AUH (108304299).
Step 8: (S)-3-Hydroxy-3-methylglutaryl-CoA => Acetoacetate. (S)-3-Hydroxy-3-methylglutaryl-CoA <=> Acetyl-CoA + Acetoacetate (R01360, EC 4.1.3.4). Catalysed by hydroxymethylglutaryl-CoA lyase: HMGCL (108308650), HMGCLL1 (108314158).

[Propanoyl-CoA metabolism, propanoyl-CoA => succinyl-CoA (module M00741, complete in this genome)]
Step 1: Propanoyl-CoA => (S)-Methylmalonyl-CoA. ATP + Propanoyl-CoA + HCO3- <=> ADP + Orthophosphate + (S)-Methylmalonyl-CoA (R01859, EC 6.4.1.3). Catalysed by propionyl-CoA carboxylase alpha subunit: PCCA (108286006); propionyl-CoA carboxylase beta subunit: 108304206.
Step 2: (S)-Methylmalonyl-CoA <=> (R)-Methylmalonyl-CoA. (R)-Methylmalonyl-CoA <=> (S)-Methylmalonyl-CoA (R02765, EC 5.1.99.1). Catalysed by methylmalonyl-CoA/ethylmalonyl-CoA epimerase: MCEE (108299627).
Step 3: (R)-Methylmalonyl-CoA <=> Succinyl-CoA (R00833, EC 5.4.99.2). Catalysed by methylmalonyl-CoA mutase: MMUT (108314082).

[Further reactions]
* 3-Methyl-2-oxobutanoic acid + Thiamin diphosphate => 2-Methyl-1-hydroxypropyl-ThPP. 3-Methyl-2-oxobutanoic acid + Thiamin diphosphate <=> 2-Methyl-1-hydroxypropyl-ThPP + CO2 (R07599, EC 1.2.4.4). Catalysed by 2-oxoisovalerate dehydrogenase E1 component subunit alpha: BCKDHA; 2-oxoisovalerate dehydrogenase E1 component subunit beta: BCKDHB.
* 2-Methyl-1-hydroxypropyl-ThPP + Enzyme N6-(lipoyl)lysine <=> [Dihydrolipoyllysine-residue (2-methylpropanoyl)transferase] S-(2-methylpropanoyl)dihydrolipoyllysine + Thiamin diphosphate (R07600, EC 1.2.4.4). Catalysed by 2-oxoisovalerate dehydrogenase E1 component subunit alpha: BCKDHA; 2-oxoisovalerate dehydrogenase E1 component subunit beta: BCKDHB.
* (S)-3-Methyl-2-oxopentanoic acid + Thiamin diphosphate => 2-Methyl-1-hydroxybutyl-ThPP. (S)-3-Methyl-2-oxopentanoic acid + Thiamin diphosphate <=> 2-Methyl-1-hydroxybutyl-ThPP + CO2 (R07603, EC 1.2.4.4). Catalysed by 2-oxoisovalerate dehydrogenase E1 component subunit alpha: BCKDHA; 2-oxoisovalerate dehydrogenase E1 component subunit beta: BCKDHB.
* Enzyme N6-(lipoyl)lysine + 2-Methyl-1-hydroxybutyl-ThPP => [Dihydrolipoyllysine-residue (2-methylpropanoyl)transferase] S-(2-methylbutanoyl)dihydrolipoyllysine + Thiamin diphosphate. 2-Methyl-1-hydroxybutyl-ThPP + Enzyme N6-(lipoyl)lysine <=> [Dihydrolipoyllysine-residue (2-methylpropanoyl)transferase] S-(2-methylbutanoyl)dihydrolipoyllysine + Thiamin diphosphate (R07604, EC 1.2.4.4). Catalysed by 2-oxoisovalerate dehydrogenase E1 component subunit alpha: BCKDHA; 2-oxoisovalerate dehydrogenase E1 component subunit beta: BCKDHB.
* [Dihydrolipoyllysine-residue (2-methylpropanoyl)transferase] S-(2-methylbutanoyl)dihydrolipoyllysine => (S)-2-Methylbutanoyl-CoA + Enzyme N6-(dihydrolipoyl)lysine. (S)-2-Methylbutanoyl-CoA + Enzyme N6-(dihydrolipoyl)lysine <=> CoA + [Dihydrolipoyllysine-residue (2-methylpropanoyl)transferase] S-(2-methylbutanoyl)dihydrolipoyllysine (R03174, EC 2.3.1.168). Catalysed by 2-oxoisovalerate dehydrogenase E2 component (dihydrolipoyl transacylase): DBT.
* (S)-2-Methylbutanoyl-CoA => 2-Methylbut-2-enoyl-CoA. (S)-2-Methylbutanoyl-CoA + Acceptor <=> 2-Methylbut-2-enoyl-CoA + Reduced acceptor (R03172, EC 1.3.8.1, 1.3.8.5, 1.3.8.7). Catalysed by butyryl-CoA dehydrogenase: ACADS (108290443); acyl-CoA dehydrogenase: ACADM; short-chain 2-methylacyl-CoA dehydrogenase: ACADSB (108282110).
* 2-Methylbut-2-enoyl-CoA => (2S,3S)-3-Hydroxy-2-methylbutanoyl-CoA. (2S,3S)-3-Hydroxy-2-methylbutanoyl-CoA <=> 2-Methylbut-2-enoyl-CoA + H2O (R04204, EC 4.2.1.17). Catalysed by enoyl-CoA hydratase: ECHS1 (108297204); enoyl-CoA hydratase / 3-hydroxyacyl-CoA dehydrogenase / 3,2-trans-enoyl-CoA isomerase: EHHADH (108311091); enoyl-CoA hydratase / long-chain 3-hydroxyacyl-CoA dehydrogenase: HADHA (108301294).
* (2S,3S)-3-Hydroxy-2-methylbutanoyl-CoA <=> 2-Methylacetoacetyl-CoA. (2S,3S)-3-Hydroxy-2-methylbutanoyl-CoA + NAD+ <=> 2-Methylacetoacetyl-CoA + NADH + H+ (R04203, EC 1.1.1.178, 1.1.1.35). Catalysed by 3-hydroxyacyl-CoA dehydrogenase: HADH (108289564); enoyl-CoA hydratase / 3-hydroxyacyl-CoA dehydrogenase / 3,2-trans-enoyl-CoA isomerase: EHHADH; 3-hydroxyacyl-CoA dehydrogenase / 3-hydroxy-2-methylbutyryl-CoA dehydrogenase: HSD17B10 (108295447).
* 2-Methylacetoacetyl-CoA => Propanoyl-CoA + Acetyl-CoA. Propanoyl-CoA + Acetyl-CoA <=> CoA + 2-Methylacetoacetyl-CoA (R00927, EC 2.3.1.16). Catalysed by acetyl-CoA acyltransferase 2: ACAA2 (108305099); acetyl-CoA acyltransferase: HADHB (108301311); acetyl-CoA acyltransferase 1: ACAA1 (108289111).
* Acetyl-CoA <=> Acetoacetyl-CoA. 2 Acetyl-CoA <=> CoA + Acetoacetyl-CoA (R00238, EC 2.3.1.16, 2.3.1.9). Catalysed by acetyl-CoA C-acetyltransferase: ACAT2 (108310914), ACAT1 (108316913); acetyl-CoA acyltransferase 2: ACAA2; acetyl-CoA acyltransferase: HADHB; acetyl-CoA acyltransferase 1: ACAA1.
* Acetyl-CoA + Acetoacetyl-CoA => (S)-3-Hydroxy-3-methylglutaryl-CoA. (S)-3-Hydroxy-3-methylglutaryl-CoA + CoA <=> Acetyl-CoA + H2O + Acetoacetyl-CoA (R01978, EC 2.3.3.10). Catalysed by hydroxymethylglutaryl-CoA synthase: HMGCS2 (108297126), HMGCS1 (108307724).
* [Dihydrolipoyllysine-residue (2-methylpropanoyl)transferase] S-(2-methylpropanoyl)dihydrolipoyllysine => 2-Methylpropanoyl-CoA + Enzyme N6-(dihydrolipoyl)lysine. 2-Methylpropanoyl-CoA + Enzyme N6-(dihydrolipoyl)lysine <=> CoA + [Dihydrolipoyllysine-residue (2-methylpropanoyl)transferase] S-(2-methylpropanoyl)dihydrolipoyllysine (R02662, EC 2.3.1.168). Catalysed by 2-oxoisovalerate dehydrogenase E2 component (dihydrolipoyl transacylase): DBT.
* 2-Methylpropanoyl-CoA => 2-Methylprop-2-enoyl-CoA. 2-Methylpropanoyl-CoA + Acceptor <=> 2-Methylprop-2-enoyl-CoA + Reduced acceptor (R02661, EC 1.3.8.1, 1.3.8.5, 1.3.8.7, 1.3.99.-). Catalysed by butyryl-CoA dehydrogenase: ACADS; acyl-CoA dehydrogenase: ACADM; short-chain 2-methylacyl-CoA dehydrogenase: ACADSB; isobutyryl-CoA dehydrogenase: ACAD8 (108289543).
* 2-Methylprop-2-enoyl-CoA => (S)-3-Hydroxyisobutyryl-CoA. 2-Methylprop-2-enoyl-CoA + H2O <=> (S)-3-Hydroxyisobutyryl-CoA (R04224, EC 4.2.1.17). Catalysed by enoyl-CoA hydratase: ECHS1; enoyl-CoA hydratase / 3-hydroxyacyl-CoA dehydrogenase / 3,2-trans-enoyl-CoA isomerase: EHHADH; enoyl-CoA hydratase / long-chain 3-hydroxyacyl-CoA dehydrogenase: HADHA.
* (S)-3-Hydroxyisobutyryl-CoA => (S)-3-Hydroxyisobutyrate. (S)-3-Hydroxyisobutyryl-CoA + H2O <=> CoA + (S)-3-Hydroxyisobutyrate (R05064, EC 3.1.2.4). Catalysed by 3-hydroxyisobutyryl-CoA hydrolase: HIBCH (108284058).
* (S)-3-Hydroxyisobutyrate <=> (S)-Methylmalonate semialdehyde. (S)-3-Hydroxyisobutyrate + NAD+ <=> (S)-Methylmalonate semialdehyde + NADH + H+ (R05066, EC 1.1.1.31). Catalysed by 3-hydroxyisobutyrate dehydrogenase: HIBADH (108303085).
* (S)-Methylmalonate semialdehyde => Methylmalonate. (S)-Methylmalonate semialdehyde + NAD+ + H2O <=> Methylmalonate + NADH + H+ (R03869, EC 1.2.1.3). Catalysed by aldehyde dehydrogenase (NAD+): ALDH3A2 (108293488), ALDH2 (108313968), ALDH1B1 (108314299); aldehyde dehydrogenase family 9 member A1: ALDH9A1 (108308298); aldehyde dehydrogenase family 7 member A1: ALDH7A1 (108284323), 108301874.
* Methylmalonate => (R)-Methylmalonyl-CoA. Methylmalonate + CoA + ATP <=> (R)-Methylmalonyl-CoA + AMP + Diphosphate (R03383, EC 6.2.1.-). Catalysed by malonyl-CoA/methylmalonyl-CoA synthetase: ACSF3 (108292820).
* (S)-Methylmalonate semialdehyde => Methylmalonate. Methylmalonate + Hydrogen peroxide <=> (S)-Methylmalonate semialdehyde + Oxygen + H2O (R03871, EC 1.2.3.1). Catalysed by aldehyde oxidase: 108315708, 108315709, 108315736.
* 3-Methylcrotonyl-CoA <=> 3-Hydroxyisovaleryl-CoA. 3-Hydroxyisovaleryl-CoA <=> 3-Methylcrotonyl-CoA + H2O (R04137, EC 4.2.1.17). Catalysed by enoyl-CoA hydratase: ECHS1; enoyl-CoA hydratase / 3-hydroxyacyl-CoA dehydrogenase / 3,2-trans-enoyl-CoA isomerase: EHHADH; enoyl-CoA hydratase / long-chain 3-hydroxyacyl-CoA dehydrogenase: HADHA.
* Acetoacetate <=> Acetoacetyl-CoA. Succinyl-CoA + Acetoacetate <=> Succinate + Acetoacetyl-CoA (R00410, EC 2.8.3.5). Catalysed by 3-oxoacid CoA-transferase: 108288805, OXCT2 (108288849), OXCT1 (108307694).
* Acetoacetate => Acetoacetyl-CoA. ATP + Acetoacetate + CoA <=> AMP + Diphosphate + Acetoacetyl-CoA (R01357, EC 6.2.1.16). Catalysed by acetoacetyl-CoA synthetase: AACS (108315118).
* L-Valine <=> 3-Methyl-2-oxobutanoic acid. L-Valine + 2-Oxoglutarate <=> 3-Methyl-2-oxobutanoic acid + L-Glutamate (R01214, EC 2.6.1.42). Catalysed by branched-chain amino acid aminotransferase: BCAT2, BCAT1.
* (R)-3-Amino-2-methylpropanoate <=> 2-Methyl-3-oxopropanoate. (R)-3-Amino-2-methylpropanoate + Pyruvate <=> 2-Methyl-3-oxopropanoate + L-Alanine (R02050, EC 2.6.1.40). Catalysed by alanine-glyoxylate transaminase / (R)-3-amino-2-methylpropionate-pyruvate transaminase: AGXT2 (108317656).
* 2-Methyl-3-oxopropanoate => Propanoyl-CoA. 2-Methyl-3-oxopropanoate + CoA + NAD+ <=> Propanoyl-CoA + CO2 + NADH + H+ (R00922, EC 1.2.1.27). Catalysed by malonate-semialdehyde dehydrogenase (acetylating) / methylmalonate-semialdehyde dehydrogenase: 108304478.
* L-Isoleucine => (S)-3-Methyl-2-oxopentanoic acid. L-Isoleucine + H2O + Oxygen <=> (S)-3-Methyl-2-oxopentanoic acid + Ammonia + Hydrogen peroxide (R02197, EC 1.4.3.2). Catalysed by L-amino-acid oxidase: IL4I1 (108292015).
* L-Isoleucine <=> (S)-3-Methyl-2-oxopentanoic acid. L-Isoleucine + 2-Oxoglutarate <=> (S)-3-Methyl-2-oxopentanoic acid + L-Glutamate (R02199, EC 2.6.1.42). Catalysed by branched-chain amino acid aminotransferase: BCAT2, BCAT1.
* L-3-Aminoisobutanoate <=> (S)-Methylmalonate semialdehyde. L-3-Aminoisobutanoate + 2-Oxoglutarate <=> (S)-Methylmalonate semialdehyde + L-Glutamate (R04188, EC 2.6.1.22). Catalysed by 4-aminobutyrate aminotransferase / (S)-3-amino-2-methylpropionate transaminase: ABAT (108308108).

[Modules complete in this genome]
* Leucine degradation, leucine => acetoacetate + acetyl-CoA (M00036)
* Propanoyl-CoA metabolism, propanoyl-CoA => succinyl-CoA (M00741)
